# Oxidative phosphorylation - Diaphorobacter aerolatus
KEGG pathway daer00190
Organism: Diaphorobacter aerolatus (Prokaryotes > Bacteria > Betaproteobacteria > Diaphorobacter)
Genes are placed on KEGG's reference pathway by orthology. The organism may not use every step.
Class: Metabolism > Energy metabolism

[Reactions]
  Succinate + Quinone => Fumarate + Hydroquinone. Quinone + Succinate <=> Hydroquinone + Fumarate (R02164, EC 1.3.5.1). Catalysed by succinate dehydrogenase flavoprotein subunit: H9K75_05135; succinate dehydrogenase iron-sulfur subunit: H9K75_05140; succinate dehydrogenase cytochrome b subunit: sdhC (H9K75_05125); succinate dehydrogenase membrane anchor subunit: sdhD (H9K75_05130).
  Ubiquinone + NADH + H+ => Ubiquinol + NAD+. Ubiquinone + NADH + H+ + 4 H+ <=> Ubiquinol + NAD+ + 4 H+ (R11945, EC 7.1.1.2). Catalysed by NADH-quinone oxidoreductase subunit A: H9K75_18590; NADH-quinone oxidoreductase subunit B: H9K75_18595; NADH-quinone oxidoreductase subunit C: H9K75_18600; NADH-quinone oxidoreductase subunit D: H9K75_18605; NADH-quinone oxidoreductase subunit E: nuoE (H9K75_18610); NADH-quinone oxidoreductase subunit F: nuoF (H9K75_18615); NADH-quinone oxidoreductase subunit H: nuoH (H9K75_18625); NADH-quinone oxidoreductase subunit I: nuoI (H9K75_18630); NADH-quinone oxidoreductase subunit J: H9K75_18635; NADH-quinone oxidoreductase subunit K: nuoK (H9K75_18640); NADH-quinone oxidoreductase subunit M: H9K75_18650; NADH-quinone oxidoreductase subunit N: nuoN (H9K75_18655).

[Other genes on the map]
  petA (H9K75_07285): ubiquinol-cytochrome c reductase iron-sulfur subunit [K00411; EC 7.1.1.8]
  H9K75_07275: cytochrome c1 [K00413]
  cyoD (H9K75_05020): cytochrome o ubiquinol oxidase subunit IV [K02300]
  H9K75_16990: cytochrome c oxidase subunit 3 [K02276; EC 7.1.1.9]
  ctaD (H9K75_16975): cytochrome c oxidase subunit I [K02274; EC 7.1.1.9]
  H9K75_01765: c-type cytochrome [K02275; EC 7.1.1.9]
  H9K75_16980: cytochrome c oxidase assembly protein [K02258]
  H9K75_17020: COX15/CtaA family protein [K02259; EC 1.17.99.9]
  ccoN (H9K75_20475): cytochrome-c oxidase, cbb3-type subunit I [K00404; EC 7.1.1.9]
  ccoO (H9K75_20480): cytochrome-c oxidase, cbb3-type subunit II [K00405]
  H9K75_20485: CcoQ/FixQ family Cbb3-type cytochrome c oxidase assembly chaperone [K00407]
  ccoP (H9K75_20490): cytochrome-c oxidase, cbb3-type subunit III [K00406]
  cyoC (H9K75_05015): cytochrome o ubiquinol oxidase subunit III [K02299]
  cyoA (H9K75_05005): ubiquinol oxidase subunit II [K02297; EC 7.1.1.3]
  H9K75_05190: cytochrome ubiquinol oxidase subunit I [K00425; EC 7.1.1.7]
  cydB (H9K75_05185): cytochrome d ubiquinol oxidase subunit II [K00426; EC 7.1.1.7]
  cydX (H9K75_05180): cytochrome bd-I oxidase subunit CydX [K00424; EC 7.1.1.7]
  H9K75_16675: c-type cytochrome [K08738]
  H9K75_20380: c-type cytochrome [K08738]
  H9K75_21760: c-type cytochrome [K08738]
  atpD (H9K75_11555): F0F1 ATP synthase subunit beta [K02112; EC 7.1.2.2, 7.2.2.1]
  atpG (H9K75_11560): F0F1 ATP synthase subunit gamma [K02115]
  H9K75_11570: F0F1 ATP synthase subunit delta [K02113]
  H9K75_11550: F0F1 ATP synthase subunit epsilon [K02114]
  atpB (H9K75_11585): F0F1 ATP synthase subunit A [K02108]
  H9K75_11575: F0F1 ATP synthase subunit B [K02109]
  atpE (H9K75_11580): F0F1 ATP synthase subunit C [K02110]
  ppa (H9K75_03480): inorganic diphosphatase [K01507; EC 3.6.1.1]
  ppk2 (H9K75_06365): polyphosphate kinase 2 [K22468; EC 2.7.4.34]
  ppk2 (H9K75_09275): polyphosphate kinase 2 [K22468; EC 2.7.4.34]
  ppk2 (H9K75_10680): polyphosphate kinase 2 [K22468; EC 2.7.4.34]

[Modules complete in this genome]
  Cytochrome c oxidase, cbb3-type (M00156)
  Cytochrome bd ubiquinol oxidase (M00153)
  Succinate dehydrogenase, prokaryotes (M00149)
  Cytochrome c oxidase, prokaryotes (M00155)
